GlycosylTransferase family GT119

CAZy family.
Activities in Family: Peptidoglycan glycosyltransferase (EC 2.4.1.129);
Mechanism: Inverting (inferred) e
3D Structure Status: GT-C
Note: Peptidoglycan polymerases of the RodA/SEDS type. More information coming soon.

Characterized enzymes:
peptidoglycan polymerase (BSU_38120, RodA), EC 2.4.1.129 - Bacillus subtilis subsp. subtilis str. 168; GenBank CAB15838.1; UniProt A0A6M3ZHH9, P39604
peptidoglycan polymerase RodA (QR62_19630), EC 2.4.1.129 - Escherichia coli K-12; GenBank ALI45956.1; UniProt C3TJJ2, P0ABG7; PDB 8TJ3
EsCdI10290_00769 (MrdB), EC 2.4.1.129 - Escherichia sp. 10290; GenBank BDI35252.1
peptidoglycan polymerase (PA4413; FtsW; PaFtsW), EC 2.4.1.129 - Pseudomonas aeruginosa PAO1; GenBank AAG07801.1; UniProt Q9HW00; PDB 8BH1, 8P1U
peptidoglycan polymerase (FtsW; SaFtsW; SAOUHSC_01063), EC 2.4.1.129 - Staphylococcus aureus subsp. aureus NCTC 8325; GenBank ABD30180.1; UniProt Q2G2C2
peptidoglycan polymerase (FtsW; SpFtsW; SPD_0952), EC 2.4.1.129 - Streptococcus pneumoniae D39; GenBank ABJ55515.1; UniProt A0A0H2ZRW0
peptidoglycan polymerase (FtsW; StFtsW; stu0486), EC 2.4.1.129 - Streptococcus thermophilus LMG 18311; GenBank AAV60196.1; UniProt Q5M5I9
peptidoglycan polymerase (rod shape determining protein RodA; Ttha1241), EC 2.4.1.129 - Thermus thermophilus HB8; GenBank BAD71064.1; UniProt Q5SIX3; PDB 6BAR, 6BAS, 6PL5, 6PL6